Fatty acid degradation - Cronobacter turicensis
KEGG pathway ctu00071
Organism: Cronobacter turicensis (Prokaryotes > Bacteria > Enterobacteria > Cronobacter)
Genes are placed on KEGG's reference pathway by orthology. The organism may not use every step.
Class: Metabolism > Lipid metabolism

beta-Oxidation (module M00087, complete in this genome)
Step 1: Palmitoyl-CoA => trans-Hexadec-2-enoyl-CoA. Palmitoyl-CoA + FAD <=> trans-Hexadec-2-enoyl-CoA + FADH2 (R01279, EC 1.3.99.-). Catalysed by acyl-CoA dehydrogenase: fadE (CTU_08410).
Step 2: trans-Hexadec-2-enoyl-CoA <=> (S)-3-Hydroxyhexadecanoyl-CoA. (S)-3-Hydroxyhexadecanoyl-CoA <=> trans-Hexadec-2-enoyl-CoA + H2O (R04738, EC 4.2.1.17). Catalysed by 3-hydroxyacyl-CoA dehydrogenase / enoyl-CoA hydratase / 3-hydroxybutyryl-CoA epimerase: fadJ (CTU_29620); 3-hydroxyacyl-CoA dehydrogenase / enoyl-CoA hydratase / 3-hydroxybutyryl-CoA epimerase / enoyl-CoA isomerase: fadB (CTU_02770).
Step 3: (S)-3-Hydroxyhexadecanoyl-CoA <=> 3-Oxopalmitoyl-CoA. (S)-3-Hydroxyhexadecanoyl-CoA + NAD+ <=> 3-Oxopalmitoyl-CoA + NADH + H+ (R04737, EC 1.1.1.35). Catalysed by 3-hydroxyacyl-CoA dehydrogenase / enoyl-CoA hydratase / 3-hydroxybutyryl-CoA epimerase: fadJ; 3-hydroxyacyl-CoA dehydrogenase / enoyl-CoA hydratase / 3-hydroxybutyryl-CoA epimerase / enoyl-CoA isomerase: fadB.
Step 4: 3-Oxopalmitoyl-CoA <=> Tetradecanoyl-CoA + Acetyl-CoA. Tetradecanoyl-CoA + Acetyl-CoA <=> CoA + 3-Oxopalmitoyl-CoA (R03991, EC 2.3.1.16). Catalysed by acetyl-CoA acyltransferase: fadA (CTU_02760), fadI (CTU_29630).
Step 5: Tetradecanoyl-CoA => trans-Tetradec-2-enoyl-CoA. Tetradecanoyl-CoA + FAD <=> trans-Tetradec-2-enoyl-CoA + FADH2 (R03990, EC 1.3.99.-). Catalysed by acyl-CoA dehydrogenase: fadE.
Step 6: trans-Tetradec-2-enoyl-CoA <=> (S)-3-Hydroxytetradecanoyl-CoA. (S)-3-Hydroxytetradecanoyl-CoA <=> trans-Tetradec-2-enoyl-CoA + H2O (R04740, EC 4.2.1.17). Catalysed by 3-hydroxyacyl-CoA dehydrogenase / enoyl-CoA hydratase / 3-hydroxybutyryl-CoA epimerase: fadJ; 3-hydroxyacyl-CoA dehydrogenase / enoyl-CoA hydratase / 3-hydroxybutyryl-CoA epimerase / enoyl-CoA isomerase: fadB.
Step 7: (S)-3-Hydroxytetradecanoyl-CoA <=> 3-Oxotetradecanoyl-CoA. (S)-3-Hydroxytetradecanoyl-CoA + NAD+ <=> 3-Oxotetradecanoyl-CoA + NADH (R04739, EC 1.1.1.35). Catalysed by 3-hydroxyacyl-CoA dehydrogenase / enoyl-CoA hydratase / 3-hydroxybutyryl-CoA epimerase: fadJ; 3-hydroxyacyl-CoA dehydrogenase / enoyl-CoA hydratase / 3-hydroxybutyryl-CoA epimerase / enoyl-CoA isomerase: fadB.
Step 8: 3-Oxotetradecanoyl-CoA <=> Lauroyl-CoA + Acetyl-CoA. Lauroyl-CoA + Acetyl-CoA <=> CoA + 3-Oxotetradecanoyl-CoA (R03858, EC 2.3.1.16). Catalysed by acetyl-CoA acyltransferase: fadA, fadI.
Step 9: Lauroyl-CoA => 2-trans-Dodecenoyl-CoA. Lauroyl-CoA + FAD <=> 2-trans-Dodecenoyl-CoA + FADH2 (R03857, EC 1.3.99.-). Catalysed by acyl-CoA dehydrogenase: fadE.
Step 10: 2-trans-Dodecenoyl-CoA <=> (S)-3-Hydroxydodecanoyl-CoA. (S)-3-Hydroxydodecanoyl-CoA <=> 2-trans-Dodecenoyl-CoA + H2O (R04170, EC 4.2.1.17). Catalysed by 3-hydroxyacyl-CoA dehydrogenase / enoyl-CoA hydratase / 3-hydroxybutyryl-CoA epimerase: fadJ; 3-hydroxyacyl-CoA dehydrogenase / enoyl-CoA hydratase / 3-hydroxybutyryl-CoA epimerase / enoyl-CoA isomerase: fadB.
Step 11: (S)-3-Hydroxydodecanoyl-CoA <=> 3-Oxododecanoyl-CoA. (S)-3-Hydroxydodecanoyl-CoA + NAD+ <=> 3-Oxododecanoyl-CoA + NADH + H+ (R04741, EC 1.1.1.35). Catalysed by 3-hydroxyacyl-CoA dehydrogenase / enoyl-CoA hydratase / 3-hydroxybutyryl-CoA epimerase: fadJ; 3-hydroxyacyl-CoA dehydrogenase / enoyl-CoA hydratase / 3-hydroxybutyryl-CoA epimerase / enoyl-CoA isomerase: fadB.
Step 12: 3-Oxododecanoyl-CoA <=> Decanoyl-CoA + Acetyl-CoA. Decanoyl-CoA + Acetyl-CoA <=> CoA + 3-Oxododecanoyl-CoA (R04742, EC 2.3.1.16). Catalysed by acetyl-CoA acyltransferase: fadA, fadI.
Step 13: Decanoyl-CoA => trans-Dec-2-enoyl-CoA. Decanoyl-CoA + FAD <=> trans-Dec-2-enoyl-CoA + FADH2 (R04754, EC 1.3.99.-). Catalysed by acyl-CoA dehydrogenase: fadE.
Step 14: trans-Dec-2-enoyl-CoA <=> (S)-Hydroxydecanoyl-CoA. (S)-Hydroxydecanoyl-CoA <=> trans-Dec-2-enoyl-CoA + H2O (R04744, EC 4.2.1.17). Catalysed by 3-hydroxyacyl-CoA dehydrogenase / enoyl-CoA hydratase / 3-hydroxybutyryl-CoA epimerase: fadJ; 3-hydroxyacyl-CoA dehydrogenase / enoyl-CoA hydratase / 3-hydroxybutyryl-CoA epimerase / enoyl-CoA isomerase: fadB.
Step 15: (S)-Hydroxydecanoyl-CoA <=> 3-Oxodecanoyl-CoA. Reaction R04743. No gene is listed for this step.
Step 16: 3-Oxodecanoyl-CoA <=> Octanoyl-CoA + Acetyl-CoA. Octanoyl-CoA + Acetyl-CoA <=> CoA + 3-Oxodecanoyl-CoA (R03778, EC 2.3.1.16). Catalysed by acetyl-CoA acyltransferase: fadA, fadI.
Step 17: Octanoyl-CoA => trans-Oct-2-enoyl-CoA. Octanoyl-CoA + FAD <=> trans-Oct-2-enoyl-CoA + FADH2 (R03777, EC 1.3.99.-). Catalysed by acyl-CoA dehydrogenase: fadE.
Step 18: trans-Oct-2-enoyl-CoA <=> (S)-3-Hydroxyoctanoyl-CoA. (S)-3-Hydroxyoctanoyl-CoA <=> trans-Oct-2-enoyl-CoA + H2O (R04746, EC 4.2.1.17). Catalysed by 3-hydroxyacyl-CoA dehydrogenase / enoyl-CoA hydratase / 3-hydroxybutyryl-CoA epimerase: fadJ; 3-hydroxyacyl-CoA dehydrogenase / enoyl-CoA hydratase / 3-hydroxybutyryl-CoA epimerase / enoyl-CoA isomerase: fadB.
Step 19: (S)-3-Hydroxyoctanoyl-CoA <=> 3-Oxooctanoyl-CoA. (S)-3-Hydroxyoctanoyl-CoA + NAD+ <=> 3-Oxooctanoyl-CoA + NADH + H+ (R04745, EC 1.1.1.35). Catalysed by 3-hydroxyacyl-CoA dehydrogenase / enoyl-CoA hydratase / 3-hydroxybutyryl-CoA epimerase: fadJ; 3-hydroxyacyl-CoA dehydrogenase / enoyl-CoA hydratase / 3-hydroxybutyryl-CoA epimerase / enoyl-CoA isomerase: fadB.
Step 20: 3-Oxooctanoyl-CoA <=> Hexanoyl-CoA + Acetyl-CoA. Hexanoyl-CoA + Acetyl-CoA <=> CoA + 3-Oxooctanoyl-CoA (R04747, EC 2.3.1.16). Catalysed by acetyl-CoA acyltransferase: fadA, fadI.
Step 21: Hexanoyl-CoA => trans-Hex-2-enoyl-CoA. Hexanoyl-CoA + FAD <=> trans-Hex-2-enoyl-CoA + FADH2 (R04751, EC 1.3.99.-). Catalysed by acyl-CoA dehydrogenase: fadE.
Step 22: trans-Hex-2-enoyl-CoA <=> (S)-Hydroxyhexanoyl-CoA. (S)-Hydroxyhexanoyl-CoA <=> trans-Hex-2-enoyl-CoA + H2O (R04749, EC 4.2.1.17). Catalysed by 3-hydroxyacyl-CoA dehydrogenase / enoyl-CoA hydratase / 3-hydroxybutyryl-CoA epimerase: fadJ; 3-hydroxyacyl-CoA dehydrogenase / enoyl-CoA hydratase / 3-hydroxybutyryl-CoA epimerase / enoyl-CoA isomerase: fadB.
Step 23: (S)-Hydroxyhexanoyl-CoA <=> 3-Oxohexanoyl-CoA. (S)-Hydroxyhexanoyl-CoA + NAD+ <=> 3-Oxohexanoyl-CoA + NADH + H+ (R04748, EC 1.1.1.35). Catalysed by 3-hydroxyacyl-CoA dehydrogenase / enoyl-CoA hydratase / 3-hydroxybutyryl-CoA epimerase: fadJ; 3-hydroxyacyl-CoA dehydrogenase / enoyl-CoA hydratase / 3-hydroxybutyryl-CoA epimerase / enoyl-CoA isomerase: fadB.
Step 24: 3-Oxohexanoyl-CoA <=> Butanoyl-CoA + Acetyl-CoA. Acetyl-CoA + Butanoyl-CoA <=> CoA + 3-Oxohexanoyl-CoA (R01177, EC 2.3.1.16, 2.3.1.9). Catalysed by acetyl-CoA C-acetyltransferase: yqeF (CTU_34080); acetyl-CoA acyltransferase: fadA, fadI.
Step 25: Butanoyl-CoA => Crotonoyl-CoA. Butanoyl-CoA + FAD <=> FADH2 + Crotonoyl-CoA (R01175, EC 1.3.99.-). Catalysed by acyl-CoA dehydrogenase: fadE.
Step 26: Crotonoyl-CoA <=> (S)-3-Hydroxybutanoyl-CoA. (S)-3-Hydroxybutanoyl-CoA <=> Crotonoyl-CoA + H2O (R03026, EC 4.2.1.17). Catalysed by 3-hydroxyacyl-CoA dehydrogenase / enoyl-CoA hydratase / 3-hydroxybutyryl-CoA epimerase: fadJ; 3-hydroxyacyl-CoA dehydrogenase / enoyl-CoA hydratase / 3-hydroxybutyryl-CoA epimerase / enoyl-CoA isomerase: fadB.
Step 27: (S)-3-Hydroxybutanoyl-CoA <=> Acetoacetyl-CoA. (S)-3-Hydroxybutanoyl-CoA + NAD+ <=> Acetoacetyl-CoA + NADH + H+ (R01975, EC 1.1.1.35). Catalysed by 3-hydroxyacyl-CoA dehydrogenase / enoyl-CoA hydratase / 3-hydroxybutyryl-CoA epimerase: fadJ; 3-hydroxyacyl-CoA dehydrogenase / enoyl-CoA hydratase / 3-hydroxybutyryl-CoA epimerase / enoyl-CoA isomerase: fadB.
Step 28: Acetoacetyl-CoA <=> Acetyl-CoA. 2 Acetyl-CoA <=> CoA + Acetoacetyl-CoA (R00238, EC 2.3.1.16, 2.3.1.9). Catalysed by acetyl-CoA C-acetyltransferase: yqeF; acetyl-CoA acyltransferase: fadA, fadI.

Further reactions
* Hexadecanoic acid <=> Palmitoyl-CoA. ATP + Hexadecanoic acid + CoA <=> AMP + Palmitoyl-CoA + Diphosphate (R01280, EC 6.2.1.3). Catalysed by long-chain-fatty-acid---CoA ligase: fadD (CTU_24810), CTU_26280.
* (S)-3-Hydroxybutanoyl-CoA <=> (R)-3-Hydroxybutanoyl-CoA (R03276, EC 5.1.2.3). Catalysed by 3-hydroxyacyl-CoA dehydrogenase / enoyl-CoA hydratase / 3-hydroxybutyryl-CoA epimerase: fadJ; 3-hydroxyacyl-CoA dehydrogenase / enoyl-CoA hydratase / 3-hydroxybutyryl-CoA epimerase / enoyl-CoA isomerase: fadB.
* Acyl-carrier protein + Long-chain fatty acid <=> Long-chain acyl-[acyl-carrier protein]. ATP + Long-chain fatty acid + Acyl-carrier protein <=> AMP + Diphosphate + Long-chain acyl-[acyl-carrier protein] (R01406, EC 6.2.1.20). Catalysed by acyl-[acyl-carrier-protein]-phospholipid O-acyltransferase / long-chain-fatty-acid--[acyl-carrier-protein] ligase: aas (CTU_33860).
* cis,cis-3,6-Dodecadienoyl-CoA <=> trans,cis-Lauro-2,6-dienoyl-CoA (R04756, EC 5.3.3.8). Catalysed by 3-hydroxyacyl-CoA dehydrogenase / enoyl-CoA hydratase / 3-hydroxybutyryl-CoA epimerase / enoyl-CoA isomerase: fadB.
* Primary alcohol <=> Aldehyde. Primary alcohol + NAD+ <=> Aldehyde + NADH + H+ (R00623, EC 1.1.1.1). Catalysed by S-(hydroxymethyl)glutathione dehydrogenase / alcohol dehydrogenase: frmA (CTU_22450); acetaldehyde dehydrogenase / alcohol dehydrogenase: adhE (CTU_23840); alcohol dehydrogenase, propanol-preferring: adhA (CTU_22760); alcohol dehydrogenase: yiaY (CTU_01340), yiaY (CTU_01530).

Modules complete in this genome
* beta-Oxidation, acyl-CoA synthesis (M00086)
* beta-Oxidation (M00087)
